Phytohormone action > signalling peptides > NCRP (non-cysteine-rich-peptide) category > CIF-peptide activity > CIF/TWS1-peptide receptor (GSO)
Magnolia biondii, MapMan bin assignment (PLAZA 5.0)

Identifier: 11.10.1.4.3
Parent bin: Phytohormone action > signalling peptides > NCRP (non-cysteine-rich-peptide) category > CIF-peptide activity

Genes assigned to this bin (2):
- MBI02_g32631_MAGBIO
- MBI16_g14592_MAGBIO
